# COPS5
Organism: Homo sapiens
Evidence: text mining, prediction, high-throughput screens or automatic expansion of pathway diagrams; not curated as such by hand
Identifier: Q92905
Protein name: COP9 signalosome complex subunit 5

Text-mined or predicted regulation:
1. TNF (Tumor necrosis factor) acts on COPS5 [REACH; PMID 31950832]
2. CEBPG (CCAAT/enhancer-binding protein gamma) induces transcription of COPS5 [ExTRI; PMID 21689417]
3. FOSB+JUN complex induces transcription of COPS5 [ExTRI; PMID 10766246]
4. FOSB+JUNB complex induces transcription of COPS5 [ExTRI; PMID 10766246]
5. FOSB+JUND complex induces transcription of COPS5 [ExTRI; PMID 10766246]
6. FOSL1+JUN complex induces transcription of COPS5 [ExTRI; PMID 10766246]
7. FOSL1+JUNB complex induces transcription of COPS5 [ExTRI; PMID 10766246]
8. FOSL1+JUND complex induces transcription of COPS5 [ExTRI; PMID 10766246]
9. FOSL2+JUN complex induces transcription of COPS5 [ExTRI; PMID 10766246]
10. FOSL2+JUNB complex induces transcription of COPS5 [ExTRI; PMID 10766246]
11. FOSL2+JUND complex induces transcription of COPS5 [ExTRI; PMID 10766246]
12. FOS+JUN complex induces transcription of COPS5 [ExTRI; PMID 10766246]
13. FOS+JUNB complex induces transcription of COPS5 [ExTRI; PMID 10766246]
14. FOS+JUND complex induces transcription of COPS5 [ExTRI; PMID 10766246]
15. HAND2 (Heart- and neural crest derivatives-expressed protein 2) induces transcription of COPS5 [ExTRI; PMID 15139020]
16. HNF4A (Hepatocyte nuclear factor 4-alpha) induces transcription of COPS5 [ExTRI; PMID 17914096]
17. JUN complex induces transcription of COPS5 [ExTRI; PMID 10766246]
18. JUN (Transcription factor Jun) induces transcription of COPS5 [ExTRI; PMID 10766246]
19. JUNB complex induces transcription of COPS5 [ExTRI; PMID 10766246]
20. JUNB+JUND complex induces transcription of COPS5 [ExTRI; PMID 10766246]
21. JUND complex induces transcription of COPS5 [ExTRI; PMID 10766246]
22. JUN+JUNB complex induces transcription of COPS5 [ExTRI; PMID 10766246]
23. JUN+JUND complex induces transcription of COPS5 [ExTRI; PMID 10766246]
24. STAT1 (Signal transducer and activator of transcription 1-alpha/beta) induces transcription of COPS5 [ExTRI, PAZAR, DoRothEA confidence D; PMID 21935931]
25. Transcription factors without a cited paper, each regulates transcription of COPS5: CREB3L1, CXXC4, FOXK2, SIX5, TFDP1 [ReMap, DoRothEA confidence D]; ETS1 [PAZAR, DoRothEA confidence D]; POU2F1 [RegNetwork, TRED, DoRothEA confidence D]
26. Phosphorylation at Ser201 by TNF [REACH; PMID 31950832]